A KEGG organism pathway
Organism: Bacterioplanes sanyensis (Prokaryotes > Bacteria > other Gammaproteobacteria > Bacterioplanes)
Derived from the reference map by orthology, which does not show that the pathway is active here.

Reaction sequence 1
1. Oxaloacetate + Propanoyl-CoA <=> 2-Methylcitrate. 2-Methylcitrate + CoA <=> Propanoyl-CoA + Oxaloacetate + H2O (R00931, EC 2.3.3.5). Catalysed by 2-methylcitrate synthase: CHH28_14940.
2. 2-Methylcitrate => 2-Methyl-trans-aconitate. 2-Methylcitrate <=> 2-Methyl-trans-aconitate + H2O (R11263, EC 4.2.1.117). Catalysed by 2-methylcitrate dehydratase (2-methyl-trans-aconitate forming): acnD (CHH28_14935).
3. 2-Methyl-trans-aconitate <=> (Z)-But-2-ene-1,2,3-tricarboxylate (R11264, EC 5.3.3.-). Catalysed by 2-methylaconitate isomerase: prpF (CHH28_14930).
4. (Z)-But-2-ene-1,2,3-tricarboxylate <=> (2S,3R)-3-Hydroxybutane-1,2,3-tricarboxylate. (2S,3R)-3-Hydroxybutane-1,2,3-tricarboxylate <=> (Z)-But-2-ene-1,2,3-tricarboxylate + H2O (R04425, EC 4.2.1.99). Catalysed by aconitate hydratase 2 / 2-methylisocitrate dehydratase: acnB (CHH28_13210).
5. (2S,3R)-3-Hydroxybutane-1,2,3-tricarboxylate <=> Succinate. (2S,3R)-3-Hydroxybutane-1,2,3-tricarboxylate <=> Pyruvate + Succinate (R00409, EC 4.1.3.30). Catalysed by isocitrate/methylisocitrate lyase: CHH28_11575; methylisocitrate lyase: CHH28_14945.
6. Succinate => Fumarate. Quinone + Succinate <=> Hydroquinone + Fumarate (R02164, EC 1.3.5.1). Catalysed by succinate dehydrogenase flavoprotein subunit: CHH28_15645; succinate dehydrogenase iron-sulfur subunit: sdhB (CHH28_15640); succinate dehydrogenase cytochrome b subunit: sdhC (CHH28_15655); succinate dehydrogenase membrane anchor subunit: sdhD (CHH28_15650).
7. Fumarate => (S)-Malate. (S)-Malate <=> Fumarate + H2O (R01082, EC 4.2.1.2). Catalysed by fumarate hydratase, class I: CHH28_01230; fumarate hydratase, class II: aspA (CHH28_08485).
8. (S)-Malate => Oxaloacetate. (S)-Malate + Quinone <=> Oxaloacetate + Hydroquinone (R00361, EC 1.1.5.4). Catalysed by malate dehydrogenase (quinone): mqo (CHH28_09830).

Further reactions
* Propenoyl-CoA <=> 3-Hydroxypropionyl-CoA. 3-Hydroxypropionyl-CoA <=> Propenoyl-CoA + H2O (R03045, EC 4.2.1.17). Catalysed by 3-hydroxyacyl-CoA dehydrogenase / enoyl-CoA hydratase / 3-hydroxybutyryl-CoA epimerase: CHH28_09885; 3-hydroxyacyl-CoA dehydrogenase / enoyl-CoA hydratase / 3-hydroxybutyryl-CoA epimerase / enoyl-CoA isomerase: CHH28_16105.
* Propanoyl-CoA <=> Propionyladenylate. Propionyladenylate + CoA <=> AMP + Propanoyl-CoA (R00926, EC 6.2.1.1, 6.2.1.17). Catalysed by acetyl-CoA synthetase: CHH28_10505, acs (CHH28_12270); propionyl-CoA synthetase: prpE (CHH28_15135).
* Propionyladenylate <=> Propanoate. ATP + Propanoate <=> Diphosphate + Propionyladenylate (R01354, EC 6.2.1.1, 6.2.1.17). Catalysed by acetyl-CoA synthetase: CHH28_10505, acs; propionyl-CoA synthetase: prpE.
* Propanoyl phosphate <=> Propanoyl-CoA. Propanoyl-CoA + Orthophosphate <=> Propanoyl phosphate + CoA (R00921, EC 2.3.1.8). Catalysed by phosphate acetyltransferase: CHH28_16935.
* Thiamin diphosphate + 2-Oxobutanoate => 2-(alpha-Hydroxypropyl)thiamine diphosphate. 2-Oxobutanoate + Thiamin diphosphate <=> 2-(alpha-Hydroxypropyl)thiamine diphosphate + CO2 (R10996, EC 1.2.4.4). Catalysed by 2-oxoisovalerate dehydrogenase E1 component subunit alpha: pdhA (CHH28_12085); 2-oxoisovalerate dehydrogenase E1 component subunit beta: CHH28_12090.
* 2-(alpha-Hydroxypropyl)thiamine diphosphate + Enzyme N6-(lipoyl)lysine <=> Enzyme N6-(S-propyldihydrolipoyl)lysine + Thiamin diphosphate (R10997, EC 1.2.4.4). Catalysed by 2-oxoisovalerate dehydrogenase E1 component subunit alpha: pdhA; 2-oxoisovalerate dehydrogenase E1 component subunit beta: CHH28_12090.
* Enzyme N6-(S-propyldihydrolipoyl)lysine => Enzyme N6-(dihydrolipoyl)lysine + Propanoyl-CoA. Propanoyl-CoA + Enzyme N6-(dihydrolipoyl)lysine <=> CoA + Enzyme N6-(S-propyldihydrolipoyl)lysine (R10998, EC 2.3.1.168). Catalysed by 2-oxoisovalerate dehydrogenase E2 component (dihydrolipoyl transacylase): CHH28_12095.
* Enzyme N6-(dihydrolipoyl)lysine => Enzyme N6-(lipoyl)lysine. Enzyme N6-(dihydrolipoyl)lysine + NAD+ <=> Enzyme N6-(lipoyl)lysine + NADH + H+ (R07618, EC 1.8.1.4). Catalysed by dihydrolipoyl dehydrogenase: CHH28_08075, lpdA (CHH28_15625).
* Propenoyl-CoA => Propanoyl-CoA. Propanoyl-CoA + NADP+ <=> Propenoyl-CoA + NADPH + H+ (R00919, EC 1.3.1.-). Catalysed by acrylyl-CoA reductase (NADPH): CHH28_14070.
* Succinate <=> Succinyl-CoA. ATP + Succinate + CoA <=> ADP + Orthophosphate + Succinyl-CoA (R00405, EC 6.2.1.5). Catalysed by succinyl-CoA synthetase alpha subunit: CHH28_15615; succinyl-CoA synthetase beta subunit: CHH28_15620.
* Methylglyoxal => Hydroxyacetone. Methylglyoxal + NADPH + H+ <=> Hydroxyacetone + NADP+ (R02528, EC 1.1.1.-). Catalysed by NADP-dependent alcohol dehydrogenase: CHH28_12935.

Compounds on the reference map, across all species
Acetyl-CoA; Oxaloacetate; Succinate; Thiamin diphosphate; Malonyl-CoA; Succinyl-CoA; beta-Alanine; Propanoyl-CoA; 2-Oxobutanoate; Glycerone phosphate; Propanoate; (S)-Lactate; 3-Oxopropanoate; (S)-Lactaldehyde; Propanal; Acrylic acid; Methylglyoxal; Propane-1,2-diol; (S)-Methylmalonyl-CoA; Propynoate; Lactoyl-CoA; Propenoyl-CoA; 3-Hydroxypropanoate; (R)-Methylmalonyl-CoA; Methylmalonate; 2-Methylcitrate; beta-Alanyl-CoA; Propanoyl phosphate; (Z)-But-2-ene-1,2,3-tricarboxylate; (2S,3R)-3-Hydroxybutane-1,2,3-tricarboxylate; Hydroxyacetone; 3-Hydroxypropionyl-CoA; Propane-1-ol; Propionyladenylate; 2-Hydroxybutanoic acid; 3-Oxopropionyl-CoA; (S)-Methylmalonate semialdehyde; Enzyme N6-(lipoyl)lysine; Enzyme N6-(dihydrolipoyl)lysine; 2-(alpha-Hydroxypropyl)thiamine diphosphate; Enzyme N6-(S-propyldihydrolipoyl)lysine; 2-Methyl-trans-aconitate

This pathway is Propanoate metabolism - Bacterioplanes sanyensis.
KEGG pathway bsan00640
Class: Metabolism > Carbohydrate metabolism

Modules complete in this genome
* Methylcitrate cycle (M00982)

Related pathways
* Glycolysis / Gluconeogenesis; Citrate cycle (TCA cycle); Glycine, serine and threonine metabolism; Cysteine and methionine metabolism; Valine, leucine and isoleucine degradation; beta-Alanine metabolism; Pyruvate metabolism; C5-Branched dibasic acid metabolism; Pantothenate and CoA biosynthesis
